# Valine, leucine and isoleucine biosynthesis - Campylobacter concisus 13826
KEGG pathway cco00290
Organism: Campylobacter concisus 13826 (Prokaryotes > Bacteria > Campylobacterota > Campylobacter)
Derived from the reference map by orthology, which does not show that the pathway is active here.
Class: Metabolism > Amino acid metabolism

## Valine/isoleucine biosynthesis, pyruvate => valine / 2-oxobutanoate => isoleucine (module M00019, complete in this genome)
1) Pyruvate => (S)-2-Acetolactate. (S)-2-Acetolactate + CO2 <=> 2 Pyruvate (R00226, EC 2.2.1.6). Catalysed by acetolactate synthase I/II/III large subunit: ilvI (CCC13826_0140); acetolactate synthase I/III small subunit: ilvH (CCC13826_0139).
2) (S)-2-Acetolactate <=> 3-Hydroxy-3-methyl-2-oxobutanoic acid (R05071, EC 1.1.1.86). Catalysed by ketol-acid reductoisomerase: ilvC (CCC13826_2003).
3) 3-Hydroxy-3-methyl-2-oxobutanoic acid <=> (R)-2,3-Dihydroxy-3-methylbutanoate. (R)-2,3-Dihydroxy-3-methylbutanoate + NADP+ <=> 3-Hydroxy-3-methyl-2-oxobutanoic acid + NADPH + H+ (R04440, EC 1.1.1.86). Catalysed by ketol-acid reductoisomerase: ilvC.
Alternative to steps 2-3: (S)-2-Acetolactate => (R)-2,3-Dihydroxy-3-methylbutanoate. (R)-2,3-Dihydroxy-3-methylbutanoate + NADP+ <=> (S)-2-Acetolactate + NADPH + H+ (R04439, EC 1.1.1.86). Catalysed by ketol-acid reductoisomerase: ilvC.
4) (R)-2,3-Dihydroxy-3-methylbutanoate => 3-Methyl-2-oxobutanoic acid. (R)-2,3-Dihydroxy-3-methylbutanoate <=> 3-Methyl-2-oxobutanoic acid + H2O (R04441, EC 4.2.1.9). Catalysed by dihydroxy-acid dehydratase: ilvD (CCC13826_0012).
5) 3-Methyl-2-oxobutanoic acid => L-Valine. L-Valine + 2-Oxoglutarate <=> 3-Methyl-2-oxobutanoic acid + L-Glutamate (R01214, EC 2.6.1.42). Catalysed by branched-chain amino acid aminotransferase: ilvE (CCC13826_2109).
6) New starting compound: 2-Oxobutanoate => (S)-2-Aceto-2-hydroxybutanoate. Pyruvate + 2-Oxobutanoate <=> (S)-2-Aceto-2-hydroxybutanoate + CO2 (R08648, EC 2.2.1.6). Catalysed by acetolactate synthase I/II/III large subunit: ilvI; acetolactate synthase I/III small subunit: ilvH.
7) (S)-2-Aceto-2-hydroxybutanoate <=> (R)-3-Hydroxy-3-methyl-2-oxopentanoate (R05069, EC 1.1.1.86). Catalysed by ketol-acid reductoisomerase: ilvC.
8) (R)-3-Hydroxy-3-methyl-2-oxopentanoate <=> (R)-2,3-Dihydroxy-3-methylpentanoate. (R)-2,3-Dihydroxy-3-methylpentanoate + NADP+ <=> (R)-3-Hydroxy-3-methyl-2-oxopentanoate + NADPH + H+ (R05068, EC 1.1.1.86). Catalysed by ketol-acid reductoisomerase: ilvC.
9) (R)-2,3-Dihydroxy-3-methylpentanoate => (S)-3-Methyl-2-oxopentanoic acid. (R)-2,3-Dihydroxy-3-methylpentanoate <=> (S)-3-Methyl-2-oxopentanoic acid + H2O (R05070, EC 4.2.1.9). Catalysed by dihydroxy-acid dehydratase: ilvD.
10) (S)-3-Methyl-2-oxopentanoic acid => L-Isoleucine. L-Isoleucine + 2-Oxoglutarate <=> (S)-3-Methyl-2-oxopentanoic acid + L-Glutamate (R02199, EC 2.6.1.42). Catalysed by branched-chain amino acid aminotransferase: ilvE.

## Leucine biosynthesis, 2-oxoisovalerate => 2-oxoisocaproate (module M00432, complete in this genome)
1) 3-Methyl-2-oxobutanoic acid + Acetyl-CoA => alpha-Isopropylmalate. alpha-Isopropylmalate + CoA <=> Acetyl-CoA + 3-Methyl-2-oxobutanoic acid + H2O (R01213, EC 2.3.3.13). Catalysed by 2-isopropylmalate synthase: leuA (CCC13826_0438), CCC13826_1049.
2) alpha-Isopropylmalate <=> (2R,3S)-3-Isopropylmalate. alpha-Isopropylmalate <=> 2-Isopropylmaleate + H2O (R03968, EC 4.2.1.33). Catalysed by 3-isopropylmalate/(R)-2-methylmalate dehydratase large subunit: leuC (CCC13826_2194); 3-isopropylmalate/(R)-2-methylmalate dehydratase small subunit: leuD (CCC13826_0035). Then: (2R,3S)-3-Isopropylmalate <=> 2-Isopropylmaleate + H2O (R04001, EC 4.2.1.33). Catalysed by 3-isopropylmalate/(R)-2-methylmalate dehydratase large subunit: leuC; 3-isopropylmalate/(R)-2-methylmalate dehydratase small subunit: leuD.
3) (2R,3S)-3-Isopropylmalate => 4-Methyl-2-oxopentanoate. (2R,3S)-3-Isopropylmalate + NAD+ <=> (2S)-2-Isopropyl-3-oxosuccinate + NADH + H+ (R04426, EC 1.1.1.85). Catalysed by 3-isopropylmalate dehydrogenase: leuB (CCC13826_0036). Then: 4-Methyl-2-oxopentanoate + CO2 <=> (2S)-2-Isopropyl-3-oxosuccinate (R01652). Non-enzymatic.

## Isoleucine biosynthesis, pyruvate => 2-oxobutanoate (module M00535, partly present)
1) Pyruvate => (R)-2-Methylmalate. Reaction R07399. No gene is listed for this step.
2) (R)-2-Methylmalate => 2-Methylmaleate. (R)-2-Methylmalate <=> 2-Methylmaleate + H2O (R03896, EC 4.2.1.35). Catalysed by 3-isopropylmalate/(R)-2-methylmalate dehydratase large subunit: leuC; 3-isopropylmalate/(R)-2-methylmalate dehydratase small subunit: leuD.
3) 2-Methylmaleate => D-erythro-3-Methylmalate. 2-Methylmaleate + H2O <=> D-erythro-3-Methylmalate (R03898, EC 4.2.1.35). Catalysed by 3-isopropylmalate/(R)-2-methylmalate dehydratase large subunit: leuC; 3-isopropylmalate/(R)-2-methylmalate dehydratase small subunit: leuD.
4) D-erythro-3-Methylmalate => 2-Oxobutanoate. 2-Oxobutanoate + CO2 + NADH + H+ <=> D-erythro-3-Methylmalate + NAD+ (R00994, EC 1.1.1.85). Catalysed by 3-isopropylmalate dehydrogenase: leuB.

## Further reactions
L-Threonine => 2-Oxobutanoate. L-Threonine <=> 2-Oxobutanoate + Ammonia (R00996, EC 4.3.1.19). Catalysed by threonine dehydratase: ilvA (CCC13826_1403).
L-Leucine <=> 4-Methyl-2-oxopentanoate. L-Leucine + 2-Oxoglutarate <=> 4-Methyl-2-oxopentanoate + L-Glutamate (R01090, EC 2.6.1.42). Catalysed by branched-chain amino acid aminotransferase: ilvE.

## Modules complete in this genome
Valine/isoleucine biosynthesis, pyruvate => valine / 2-oxobutanoate => isoleucine (M00019)
Isoleucine biosynthesis, threonine => 2-oxobutanoate => isoleucine (M00570)
Leucine biosynthesis, 2-oxoisovalerate => 2-oxoisocaproate (M00432)
